Propanoate metabolism - Herbaspirillum hiltneri
KEGG pathway hht00640
Organism: Herbaspirillum hiltneri (Prokaryotes > Bacteria > Betaproteobacteria > Herbaspirillum)
The steps and any description are KEGG's general ones. This genome's genes are matched to them by orthology.
Class: Metabolism > Carbohydrate metabolism

Methylcitrate cycle (module M00982, complete in this genome)
1) Oxaloacetate + Propanoyl-CoA <=> 2-Methylcitrate. 2-Methylcitrate + CoA <=> Propanoyl-CoA + Oxaloacetate + H2O (R00931, EC 2.3.3.5). Catalysed by 2-methylcitrate synthase: F506_15215.
2) 2-Methylcitrate => 2-Methyl-trans-aconitate. 2-Methylcitrate <=> 2-Methyl-trans-aconitate + H2O (R11263, EC 4.2.1.117). Catalysed by 2-methylcitrate dehydratase (2-methyl-trans-aconitate forming): F506_15210.
3) 2-Methyl-trans-aconitate <=> (Z)-But-2-ene-1,2,3-tricarboxylate (R11264, EC 5.3.3.-). Catalysed by 2-methylaconitate isomerase: F506_15205.
4) (Z)-But-2-ene-1,2,3-tricarboxylate <=> (2S,3R)-3-Hydroxybutane-1,2,3-tricarboxylate. (2S,3R)-3-Hydroxybutane-1,2,3-tricarboxylate <=> (Z)-But-2-ene-1,2,3-tricarboxylate + H2O (R04425, EC 4.2.1.99). Catalysed by aconitate hydratase A / 2-methylisocitrate dehydratase: acnA (F506_10780).
5) (2S,3R)-3-Hydroxybutane-1,2,3-tricarboxylate <=> Succinate. (2S,3R)-3-Hydroxybutane-1,2,3-tricarboxylate <=> Pyruvate + Succinate (R00409, EC 4.1.3.30). Catalysed by isocitrate/methylisocitrate lyase: F506_16330.
6) Succinate => Fumarate. Quinone + Succinate <=> Hydroquinone + Fumarate (R02164, EC 1.3.5.1). Catalysed by succinate dehydrogenase flavoprotein subunit: F506_10815; succinate dehydrogenase iron-sulfur subunit: sdhB (F506_10820); succinate dehydrogenase cytochrome b subunit: F506_10805; succinate dehydrogenase membrane anchor subunit: F506_10810.
7) Fumarate => (S)-Malate. (S)-Malate <=> Fumarate + H2O (R01082, EC 4.2.1.2). Catalysed by fumarate hydratase, class I: F506_09895; fumarate hydratase, class II: F506_17125.
8) (S)-Malate => Oxaloacetate. (S)-Malate + NAD+ <=> Oxaloacetate + NADH + H+ (R00342, EC 1.1.1.37). Catalysed by malate dehydrogenase: F506_10795.

Further reactions
- Propenoyl-CoA <=> 3-Hydroxypropionyl-CoA. 3-Hydroxypropionyl-CoA <=> Propenoyl-CoA + H2O (R03045, EC 4.2.1.17). Catalysed by enoyl-CoA hydratase: F506_01975.
- 3-Oxopropanoate => Acetyl-CoA. 3-Oxopropanoate + CoA + NAD+ <=> Acetyl-CoA + CO2 + NADH + H+ (R00705, EC 1.2.1.18, 1.2.1.27). Catalysed by malonate-semialdehyde dehydrogenase (acetylating) / methylmalonate-semialdehyde dehydrogenase: F506_04525, F506_14920, F506_22420.
- 3-Oxopropanoate => Acetyl-CoA. 3-Oxopropanoate + CoA + NADP+ <=> Acetyl-CoA + CO2 + NADPH + H+ (R00706, EC 1.2.1.18). Catalysed by malonate-semialdehyde dehydrogenase (acetylating) / methylmalonate-semialdehyde dehydrogenase: F506_04525, F506_14920, F506_22420.
- Propanoyl-CoA <=> Propionyladenylate. Propionyladenylate + CoA <=> AMP + Propanoyl-CoA (R00926, EC 6.2.1.1, 6.2.1.17). Catalysed by acetyl-CoA synthetase: F506_05995, F506_09885; propionyl-CoA synthetase: prpE (F506_15195).
- Propionyladenylate <=> Propanoate. ATP + Propanoate <=> Diphosphate + Propionyladenylate (R01354, EC 6.2.1.1, 6.2.1.17). Catalysed by acetyl-CoA synthetase: F506_05995, F506_09885; propionyl-CoA synthetase: prpE.
- Propanoyl phosphate <=> Propanoyl-CoA. Propanoyl-CoA + Orthophosphate <=> Propanoyl phosphate + CoA (R00921, EC 2.3.1.8). Catalysed by phosphate acetyltransferase: F506_13050.
- Thiamin diphosphate + 2-Oxobutanoate => 2-(alpha-Hydroxypropyl)thiamine diphosphate. 2-Oxobutanoate + Thiamin diphosphate <=> 2-(alpha-Hydroxypropyl)thiamine diphosphate + CO2 (R10996, EC 1.2.4.4). Catalysed by 2-oxoisovalerate dehydrogenase E1 component: F506_03990.
- 2-(alpha-Hydroxypropyl)thiamine diphosphate + Enzyme N6-(lipoyl)lysine <=> Enzyme N6-(S-propyldihydrolipoyl)lysine + Thiamin diphosphate (R10997, EC 1.2.4.4). Catalysed by 2-oxoisovalerate dehydrogenase E1 component: F506_03990.
- Enzyme N6-(dihydrolipoyl)lysine => Enzyme N6-(lipoyl)lysine. Enzyme N6-(dihydrolipoyl)lysine + NAD+ <=> Enzyme N6-(lipoyl)lysine + NADH + H+ (R07618, EC 1.8.1.4). Catalysed by dihydrolipoyl dehydrogenase: F506_04005, F506_08280, F506_10845.
- Propanoate <=> Propanoyl phosphate. ATP + Propanoate <=> ADP + Propanoyl phosphate (R01353, EC 2.7.2.1). Catalysed by acetate kinase: F506_13055.
- 3-Oxopropanoate <=> beta-Alanine. L-Alanine + 3-Oxopropanoate <=> Pyruvate + beta-Alanine (R00907, EC 2.6.1.18). Catalysed by beta-alanine--pyruvate transaminase: F506_04530.
- Acetyl-CoA => Malonyl-CoA. ATP + Acetyl-CoA + HCO3- <=> ADP + Orthophosphate + Malonyl-CoA (R00742, EC 6.4.1.2). Catalysed by acetyl-CoA carboxylase, biotin carboxylase subunit: F506_00785; acetyl-CoA carboxylase carboxyl transferase subunit alpha: F506_11070; acetyl-CoA carboxylase carboxyl transferase subunit beta: F506_08670; acetyl-CoA carboxylase biotin carboxyl carrier protein: F506_00790.
- (S)-Methylmalonate semialdehyde => Propanoyl-CoA. (S)-Methylmalonate semialdehyde + CoA + NAD+ <=> Propanoyl-CoA + CO2 + NADH + H+ (R00935, EC 1.2.1.27). Catalysed by malonate-semialdehyde dehydrogenase (acetylating) / methylmalonate-semialdehyde dehydrogenase: F506_04525, F506_14920, F506_22420.
- Succinate <=> Succinyl-CoA. ATP + Succinate + CoA <=> ADP + Orthophosphate + Succinyl-CoA (R00405, EC 6.2.1.5). Catalysed by succinyl-CoA synthetase alpha subunit: F506_06585; succinyl-CoA synthetase beta subunit: sucC (F506_06580).

Compounds on the reference map, across all species
Acetyl-CoA; Oxaloacetate; Succinate; Thiamin diphosphate; Malonyl-CoA; Succinyl-CoA; beta-Alanine; Propanoyl-CoA; 2-Oxobutanoate; Glycerone phosphate; Propanoate; (S)-Lactate; 3-Oxopropanoate; (S)-Lactaldehyde; Propanal; Acrylic acid; Methylglyoxal; Propane-1,2-diol; (S)-Methylmalonyl-CoA; Propynoate; Lactoyl-CoA; Propenoyl-CoA; 3-Hydroxypropanoate; (R)-Methylmalonyl-CoA; Methylmalonate; 2-Methylcitrate; beta-Alanyl-CoA; Propanoyl phosphate; (Z)-But-2-ene-1,2,3-tricarboxylate; (2S,3R)-3-Hydroxybutane-1,2,3-tricarboxylate; Hydroxyacetone; 3-Hydroxypropionyl-CoA; Propane-1-ol; Propionyladenylate; 2-Hydroxybutanoic acid; 3-Oxopropionyl-CoA; (S)-Methylmalonate semialdehyde; Enzyme N6-(lipoyl)lysine; Enzyme N6-(dihydrolipoyl)lysine; 2-(alpha-Hydroxypropyl)thiamine diphosphate; Enzyme N6-(S-propyldihydrolipoyl)lysine; 2-Methyl-trans-aconitate

Modules complete in this genome
- Methylcitrate cycle (M00982)

Related pathways
- Glycolysis / Gluconeogenesis; Citrate cycle (TCA cycle); Glycine, serine and threonine metabolism; Cysteine and methionine metabolism; Valine, leucine and isoleucine degradation; beta-Alanine metabolism; Pyruvate metabolism; C5-Branched dibasic acid metabolism; Pantothenate and CoA biosynthesis
